MapMan bin: RNA processing > organelle machinery > RNA modification > tRNA modification > MnmA pathway > tRNA thiouridylase
Species: Medicago truncatula
Database: MapMan bin assignment (PLAZA 5.0)
Identifier: 16.11.3.1.1.1
Parent bin: RNA processing > organelle machinery > RNA modification > tRNA modification > MnmA pathway

Genes assigned to this bin (1):
- Medtr4g065023
